DTTP biosynthesis in Pterocles burchelli

Class: Pyrimidine metabolism. Proteins placed by automatic annotation (unreviewed entries).

Member: thymidylate synthase (EC 2.1.1.45). Genes: Tyms (PTEBUR_R04040, A0A7K5YQF0)
  dUMP + (6R)-5,10-methylene-5,6,7,8-tetrahydrofolate = 7,8-dihydrofolate + dTMP [RHEA:12104]
